# Protein homeostasis > ubiquitin-proteasome system > ubiquitin-fold protein deconjugation > RUB deconjugation > COP9 signalosome complex > component CSN5

Organism: Arabidopsis thaliana
Source: MapMan bin assignment (MapMan store resource 532)

Genes assigned to this bin (2):
- CSN5A (COP9 signalosome 5A)
- CSN5B (COP9-signalosome 5B)

Identifier: 19.2.3.3.1.5
Parent bin: Protein homeostasis > ubiquitin-proteasome system > ubiquitin-fold protein deconjugation > RUB deconjugation > COP9 signalosome complex
